LPS lipid A biosynthesis in Ferrimonas marina

Class: Bacterial outer membrane biogenesis. Proteins placed by automatic annotation (unreviewed entries).

Member: glucosamine-1-phosphate N-acetyltransferase (EC 2.3.1.157); UDP-N-acetylglucosamine diphosphorylase (EC 2.7.7.23). Genes: glmU (SAMN02745129_0354, A0A1M5ZI95)
  alpha-D-glucosamine 1-phosphate + acetyl-CoA = N-acetyl-alpha-D-glucosamine 1-phosphate + CoA + H(+) [RHEA:13725]
  N-acetyl-alpha-D-glucosamine 1-phosphate + UTP + H(+) = UDP-N-acetyl-alpha-D-glucosamine + diphosphate [RHEA:13509]
Member: UDP-3-O-(3-hydroxymyristoyl)glucosamine N-acyltransferase (EC 2.3.1.191). Genes: lpxD (SAMN02745129_4180, A0A1M5YFM5)
  a UDP-3-O-[(3R)-3-hydroxyacyl]-alpha-D-glucosamine + a (3R)-hydroxyacyl-[ACP] = a UDP-2-N,3-O-bis[(3R)-3-hydroxyacyl]-alpha-D-glucosamine + holo-[ACP] + H(+) [RHEA:53836]
Member: lipid-A-disaccharide synthase (EC 2.4.1.182). Genes: lpxB (SAMN02745129_4177, A0A1M5YF63)
  a lipid X + a UDP-2-N,3-O-bis[(3R)-3-hydroxyacyl]-alpha-D-glucosamine = a lipid A disaccharide + UDP + H(+) [RHEA:67828]
